Coenzyme metabolism > chlorophyll metabolism > chlorophyll catabolism > chlorophyll b reductase complex > component NYC1
Malus domestica, MapMan bin assignment (PLAZA 5.0)

Identifier: 7.13.2.4.1
Parent bin: Coenzyme metabolism > chlorophyll metabolism > chlorophyll catabolism > chlorophyll b reductase complex

Genes assigned to this bin (2):
- MD02G1045900
- MD15G1184100
